Regulon: glysoja_047892 targets
Species: Glycine soja
Database: PlantRegMap
Method: promoter motif matches that lie in conserved elements or pass the FunTFBS conservation filter

Targets with a functional binding site (FunTFBS) (24):
glysoja_001311, glysoja_001381, glysoja_003041, glysoja_003591, glysoja_006732, glysoja_007985, glysoja_008023, glysoja_009154, glysoja_011056, glysoja_011816, glysoja_017302, glysoja_019884, glysoja_020265, glysoja_027597, glysoja_028817, glysoja_030323, glysoja_030856, glysoja_031838, glysoja_032588, glysoja_036967, glysoja_037776, glysoja_039042, glysoja_043852, glysoja_049780

Targets with a motif in a conserved element (174):
glysoja_000243, glysoja_000620, glysoja_000664, glysoja_000822, glysoja_001134, glysoja_001161, glysoja_001244, glysoja_001255, glysoja_001465, glysoja_001583, glysoja_001773, glysoja_002071, glysoja_002084, glysoja_002284, glysoja_002351, glysoja_002499, glysoja_002525, glysoja_002563, glysoja_002701, glysoja_002731, glysoja_002759, glysoja_002887, glysoja_002891, glysoja_002988, glysoja_003214,
glysoja_003449, glysoja_003452, glysoja_003640, glysoja_003848, glysoja_004150, glysoja_004196, glysoja_005462, glysoja_006351, glysoja_006420, glysoja_006694, glysoja_007255, glysoja_007299, glysoja_007320, glysoja_008093, glysoja_008435, glysoja_008560, glysoja_009124, glysoja_009144, glysoja_009220, glysoja_009246, glysoja_009890, glysoja_010971, glysoja_011009, glysoja_011019, glysoja_011047,
glysoja_011387, glysoja_011534, glysoja_011663, glysoja_011672, glysoja_012675, glysoja_012767, glysoja_012769, glysoja_013454, glysoja_013859, glysoja_014768, glysoja_015584, glysoja_015714, glysoja_015931, glysoja_016408, glysoja_016505, glysoja_016581, glysoja_016679, glysoja_016929, glysoja_016999, glysoja_017006, glysoja_017617, glysoja_017648, glysoja_017704, glysoja_017827, glysoja_017845,
glysoja_018789, glysoja_019083, glysoja_019134, glysoja_019286, glysoja_019309, glysoja_019882, glysoja_020258, glysoja_020445, glysoja_020581, glysoja_021159, glysoja_021855, glysoja_021859, glysoja_022100, glysoja_022176, glysoja_022396, glysoja_023056, glysoja_023248, glysoja_023641, glysoja_024941, glysoja_025268, glysoja_025274, glysoja_025930, glysoja_025990, glysoja_026019, glysoja_026218,
glysoja_026434, glysoja_026784, glysoja_026859, glysoja_026923, glysoja_027526, glysoja_027716, glysoja_027827, glysoja_027930, glysoja_028222, glysoja_028629, glysoja_028726, glysoja_028892, glysoja_029664, glysoja_029788, glysoja_030465, glysoja_030523, glysoja_030619, glysoja_030679, glysoja_031121, glysoja_031258, glysoja_031312, glysoja_032088, glysoja_032904, glysoja_033518, glysoja_034324,
glysoja_034336, glysoja_034498, glysoja_034902, glysoja_035569, glysoja_035668, glysoja_036262, glysoja_036426, glysoja_036886, glysoja_037016, glysoja_037115, glysoja_037621, glysoja_037978, glysoja_038018, glysoja_038516, glysoja_038664, glysoja_038688, glysoja_039094, glysoja_039369, glysoja_039942, glysoja_040000, glysoja_040303, glysoja_040443, glysoja_040506, glysoja_040695, glysoja_041292,
glysoja_041426, glysoja_041516, glysoja_041771, glysoja_042027, glysoja_042304, glysoja_042406, glysoja_042681, glysoja_043791, glysoja_044648, glysoja_045341, glysoja_045741, glysoja_045745, glysoja_046197, glysoja_046227, glysoja_046353, glysoja_046438, glysoja_046635, glysoja_046811, glysoja_047182, glysoja_048999, glysoja_049577, glysoja_049664, glysoja_050167, glysoja_050196
